# Thiamine metabolism - Thioalkalivibrio versutus
KEGG pathway tvr00730
Organism: Thioalkalivibrio versutus (Prokaryotes > Bacteria > other Gammaproteobacteria > Thioalkalivibrio)
Genes are placed on KEGG's reference pathway by orthology. The organism may not use every step.
Class: Metabolism > Metabolism of cofactors and vitamins

[Thiamine biosynthesis, prokaryotes, AIR (+ DXP/tyrosine) => TMP/TPP (module M00127, partly present)]
1. Sulfur-carrier protein => Adenylyl-[sulfur-carrier protein]. Reaction R07459. No gene is listed for this step.
2. Adenylyl-[sulfur-carrier protein] => Thiocarboxy-[sulfur-carrier protein]. Reaction R07461. No gene is listed for this step.
3. New starting compound: L-Tyrosine => Iminoglycine. Reaction R10246. No gene is listed for this step.
4. 1-Deoxy-D-xylulose 5-phosphate + Iminoglycine + Thiocarboxy-[sulfur-carrier protein] => 2-[(2R,5Z)-2-Carboxy-4-methylthiazol-5(2H)-ylidene]ethyl phosphate. 1-Deoxy-D-xylulose 5-phosphate + Iminoglycine + Thiocarboxy-[sulfur-carrier protein] <=> 2-[(2R,5Z)-2-Carboxy-4-methylthiazol-5(2H)-ylidene]ethyl phosphate + Sulfur-carrier protein + 2 H2O (R10247, EC 2.8.1.10). Catalysed by thiazole synthase: TVD_00065.
5. 2-[(2R,5Z)-2-Carboxy-4-methylthiazol-5(2H)-ylidene]ethyl phosphate => 2-(2-Carboxy-4-methylthiazol-5-yl)ethyl phosphate. Reaction R09977. No gene is listed for this step.
6. New starting compound: Aminoimidazole ribotide => 4-Amino-2-methyl-5-(phosphooxymethyl)pyrimidine. Aminoimidazole ribotide + S-Adenosyl-L-methionine <=> 4-Amino-2-methyl-5-(phosphooxymethyl)pyrimidine + 5'-Deoxyadenosine + L-Methionine + Formate + CO (R03472, EC 4.1.99.17). Catalysed by phosphomethylpyrimidine synthase: TVD_13395.
7. 4-Amino-2-methyl-5-(phosphooxymethyl)pyrimidine => 4-Amino-5-hydroxymethyl-2-methylpyrimidine diphosphate. ATP + 4-Amino-2-methyl-5-(phosphooxymethyl)pyrimidine <=> ADP + 4-Amino-5-hydroxymethyl-2-methylpyrimidine diphosphate (R04509, EC 2.7.4.7). Catalysed by hydroxymethylpyrimidine/phosphomethylpyrimidine kinase: TVD_11970.
8. 4-Amino-5-hydroxymethyl-2-methylpyrimidine diphosphate + 2-(2-Carboxy-4-methylthiazol-5-yl)ethyl phosphate => Thiamin monophosphate. 4-Amino-5-hydroxymethyl-2-methylpyrimidine diphosphate + 2-(2-Carboxy-4-methylthiazol-5-yl)ethyl phosphate <=> Thiamin monophosphate + Diphosphate + CO2 (R10712, EC 2.5.1.3). Catalysed by thiamine-phosphate pyrophosphorylase: TVD_11975.
9. Thiamin monophosphate => Thiamin diphosphate. ATP + Thiamin monophosphate <=> ADP + Thiamin diphosphate (R00617, EC 2.7.4.16). Catalysed by thiamine-monophosphate kinase: TVD_04270.

[Thiamine salvage pathway, HMP/HET => TMP (module M00899, partly present)]
1. 5-(2-Hydroxyethyl)-4-methylthiazole => 4-Methyl-5-(2-phosphooxyethyl)thiazole. Reaction R04448. No gene is listed for this step.
2. New starting compound: 4-Amino-5-hydroxymethyl-2-methylpyrimidine => 4-Amino-2-methyl-5-(phosphooxymethyl)pyrimidine. ATP + 4-Amino-5-hydroxymethyl-2-methylpyrimidine <=> ADP + 4-Amino-2-methyl-5-(phosphooxymethyl)pyrimidine (R03471, EC 2.7.1.49). Catalysed by hydroxymethylpyrimidine/phosphomethylpyrimidine kinase: TVD_11970.
3. 4-Amino-2-methyl-5-(phosphooxymethyl)pyrimidine => 4-Amino-5-hydroxymethyl-2-methylpyrimidine diphosphate. Reaction R04509 (TVD_11970), as in step 7 of module M00127.
4. 4-Amino-5-hydroxymethyl-2-methylpyrimidine diphosphate + 4-Methyl-5-(2-phosphooxyethyl)thiazole => Thiamin monophosphate. 4-Amino-5-hydroxymethyl-2-methylpyrimidine diphosphate + 4-Methyl-5-(2-phosphooxyethyl)thiazole <=> Diphosphate + Thiamin monophosphate (R03223, EC 2.5.1.3). Catalysed by thiamine-phosphate pyrophosphorylase: TVD_11975.

[Further reactions]
Thiamin monophosphate => Thiamine. Thiamin monophosphate + H2O <=> Thiamine + Orthophosphate (R02135, EC 3.1.3.100). Catalysed by ribosome biogenesis GTPase / thiamine phosphate phosphatase: TVD_04065.
Thiamin diphosphate => Thiamin monophosphate. Thiamin diphosphate + H2O <=> Thiamin monophosphate + Orthophosphate (R00615, EC 3.6.1.-). Catalysed by ribosome biogenesis GTPase / thiamine phosphate phosphatase: TVD_04065.
Thiamin diphosphate => Thiamin triphosphate. Thiamin diphosphate + ADP <=> Thiamin triphosphate + AMP (R11319, EC 2.7.4.3). Catalysed by adenylate kinase: TVD_11070.
D-Glyceraldehyde 3-phosphate + Pyruvate => 1-Deoxy-D-xylulose 5-phosphate. Pyruvate + D-Glyceraldehyde 3-phosphate <=> 1-Deoxy-D-xylulose 5-phosphate + CO2 (R05636, EC 2.2.1.7). Catalysed by 1-deoxy-D-xylulose-5-phosphate synthase: TVD_11840.
[Enzyme]-cysteine + L-Cysteine => [Enzyme]-S-sulfanylcysteine. [Enzyme]-cysteine + L-Cysteine <=> [Enzyme]-S-sulfanylcysteine + L-Alanine (R07460, EC 2.8.1.7). Catalysed by cysteine desulfurase: TVD_04875.
